Melanoma - Panthera leo (lion)
KEGG pathway plez05218
Organism: Panthera leo (lion) (Eukaryotes > Animals > Mammals > Carnivora)
Genes are placed on KEGG's reference pathway by orthology. The organism may not use every step.
Class: Human Diseases > Cancer: specific types

## Interactions and regulation (reference wiring, genes placed by orthology)
BRAF activates MAP2K1/MAP2K2 by phosphorylation.
MAP2K1/MAP2K2 activates MAPK1/MAPK3 by phosphorylation.
MAPK1/MAPK3 induces expression of CCND1 and CDK4.
EGF group (EGF, FGF1, FGF2, FGF4, FGF3, FGF18, FGF8, FGF22, FGF9, FGF20, FGF17, FGF5, FGF7, FGF6, FGF10, FGF19, FGF21, FGF23, PDGFA, PDGFB, PDGFD, PDGFC, IGF1, HGF) activates EGFR group (EGFR, FGFR1, PDGFRA, IGF1R, PDGFRB, MET).
EGFR group activates HRAS/KRAS/NRAS.
HRAS/KRAS/NRAS activates BRAF/RAF1 and PIK3CA group (PIK3CA, PIK3CD, PIK3CB, PIK3R2, PIK3R1, 122226940 [PIK3R1_2_3]).
PIK3CA group activates AKT2/AKT3/AKT1 via Phosphatidylinositol-3,4,5-trisphosphate.
AKT2/AKT3/AKT1 inhibits BAD.
BRAF/RAF1 activates MAP2K1/MAP2K2 by phosphorylation.
PTEN has lost its interaction with Phosphatidylinositol-3,4,5-trisphosphate.
122204933 [CDKN2A] has lost its interaction with MDM2.
MDM2 inhibits TP53.
TP53 induces expression of CDKN1A.
CDKN1A inhibits the complex of CDK4/CDK6 + CCND1.
The complex of CDK4/CDK6 + CCND1 phosphorylates RB1.
NRAS activates BRAF/RAF1 and PIK3CA group.
122204933 [CDKN2A] has lost its interaction with the complex of CDK4/CDK6 + CCND1.
TP53 has lost its interaction with CDKN1A, GADD45G/GADD45B/GADD45A, BAX, BAK1, DDB2 and POLK.
E2F1/E2F2/E2F3 dissociates from RB1.

## Genes
PIK3CA (122198690): phosphatidylinositol-4,5-bisphosphate 3-kinase catalytic subunit alpha/beta/delta [K00922; EC 2.7.1.153]
PIK3CD (122227659): phosphatidylinositol-4,5-bisphosphate 3-kinase catalytic subunit alpha/beta/delta [K00922; EC 2.7.1.153]
PIK3CB (122229483): phosphatidylinositol-4,5-bisphosphate 3-kinase catalytic subunit alpha/beta/delta [K00922; EC 2.7.1.153]
PTEN (122202835): phosphatidylinositol-3,4,5-trisphosphate 3-phosphatase and dual-specificity protein phosphatase PTEN [K01110; EC 3.1.3.16, 3.1.3.48, 3.1.3.67]
CDK4 (122224752): cyclin-dependent kinase 4 [K02089; EC 2.7.11.22]
CDK6 (122207690): cyclin-dependent kinase 6 [K02091; EC 2.7.11.22]
BAD (122200085): Bcl-2-antagonist of cell death [K02158]
BAX (122207795): apoptosis regulator BAX [K02159]
PIK3R2 (122214173): phosphoinositide-3-kinase regulatory subunit alpha/beta/delta [K02649]
PIK3R1 (122220865): phosphoinositide-3-kinase regulatory subunit alpha/beta/delta [K02649]
122226940: phosphoinositide-3-kinase regulatory subunit alpha/beta/delta [K02649]
HRAS (122199586): GTPase HRas [K02833]
POLK (122221698): DNA polymerase kappa [K03511; EC 2.7.7.7]
EGF (122217951): epidermal growth factor [K04357]
FGF4 (122201097): fibroblast growth factor [K04358]
FGF3 (122201370): fibroblast growth factor [K04358]
FGF18 (122201427): fibroblast growth factor [K04358]
FGF8 (122202129): fibroblast growth factor [K04358]
FGF22 (122213255): fibroblast growth factor [K04358]
FGF9 (122214314): fibroblast growth factor [K04358]
FGF20 (122216856): fibroblast growth factor [K04358]
FGF17 (122216883): fibroblast growth factor [K04358]
FGF5 (122217093): fibroblast growth factor [K04358]
FGF7 (122222062): fibroblast growth factor [K04358]
FGF6 (122225540): fibroblast growth factor [K04358]
FGF10 (122226690): fibroblast growth factor [K04358]
PDGFA (122210061): platelet-derived growth factor subunit A [K04359]
EGFR (122205603): epidermal growth factor receptor [K04361; EC 2.7.10.1]
FGFR1 (122217613): fibroblast growth factor receptor 1 [K04362; EC 2.7.10.1]
PDGFRA (122218228): platelet-derived growth factor receptor alpha [K04363; EC 2.7.10.1]
BRAF (122212673): B-Raf proto-oncogene serine/threonine-protein kinase [K04365; EC 2.7.11.1]
RAF1 (122203952): RAF proto-oncogene serine/threonine-protein kinase [K04366; EC 2.7.11.1]
MAP2K1 (122221892): mitogen-activated protein kinase kinase 1 [K04368; EC 2.7.12.2]
MAP2K2 (122213780): mitogen-activated protein kinase kinase 2 [K04369; EC 2.7.12.2]
MAPK1 (122203763): mitogen-activated protein kinase 1/3 [K04371; EC 2.7.11.24]
MAPK3 (122209715): mitogen-activated protein kinase 1/3 [K04371; EC 2.7.11.24]
GADD45G (122205079): growth arrest and DNA-damage-inducible protein [K04402]
GADD45B (122213261): growth arrest and DNA-damage-inducible protein [K04402]
GADD45A (122227766): growth arrest and DNA-damage-inducible protein [K04402]
TP53 (122206426): tumor protein p53 [K04451]
AKT2 (122209105): RAC serine/threonine-protein kinase [K04456; EC 2.7.11.1]
AKT3 (122212478): RAC serine/threonine-protein kinase [K04456; EC 2.7.11.1]
AKT1 (122223188): RAC serine/threonine-protein kinase [K04456; EC 2.7.11.1]
CCND1 (122199681): G1/S-specific cyclin-D1 [K04503]
IGF1R (122221672): insulin-like growth factor 1 receptor [K05087; EC 2.7.10.1]
PDGFRB (122226329): platelet-derived growth factor receptor beta [K05089; EC 2.7.10.1]
MET (122210195): proto-oncogene tyrosine-protein kinase Met [K05099; EC 2.7.10.1]
PDGFD (122199435): platelet derived growth factor C/D [K05450]
PDGFC (122217758): platelet derived growth factor C/D [K05450]
IGF1 (122225002): insulin-like growth factor 1 [K05459]
HGF (122206900): hepatocyte growth factor [K05460]
122207772: cadherin 1, type 1, E-cadherin [K05689]
CDH1 (122208451): cadherin 1, type 1, E-cadherin [K05689]
RB1 (122206562): retinoblastoma-associated protein [K06618]
E2F3 (122219520): transcription factor E2F3 [K06620]
122204933: cyclin-dependent kinase inhibitor 2A [K06621]
CDKN1A (122219837): cyclin-dependent kinase inhibitor 1A [K06625]
MDM2 (122224813): E3 ubiquitin-protein ligase Mdm2 [K06643; EC 2.3.2.27]
KRAS (122224356): GTPase KRas [K07827]
NRAS (122228482): GTPase NRas [K07828]
E2F2 (122227484): transcription factor E2F2 [K09389]
MITF (122214565): microphthalmia-associated transcription factor [K09455]
DDB2 (122199249): DNA damage-binding protein 2 [K10140]
BAK1 (122219783): Bcl-2 homologous antagonist/killer [K14021]
PDGFB (122225142): platelet-derived growth factor subunit B [K17386]
E2F1 (122215649): transcription factor E2F1 [K17454]
FGF1 (122219624): fibroblast growth factor 1 [K18496]
FGF2 (122218441): fibroblast growth factor 2 [K18497]
FGF23 (122225538): fibroblast growth factor 23 [K22428]
FGF21 (122208967): fibroblast growth factor 21 [K22429]
FGF19 (122201369): fibroblast growth factor 19 [K22603]
